Metabolic network rhea_RICPR of Rickettsia prowazekii (strain Madrid E): one group of reactions.

- protoporphyrin ferrochelatase: protoporphyrin IX + Fe(2+) <=> heme b + 2 H(+) [generic compartment 1]. Genes: RP884

Group: Lyases: aTP-independent chelatases (EC 4.98)
